Pathway: Propanoate metabolism - Trachypithecus francoisi (Francois's langur)
KEGG pathway tfn00640
Organism: Trachypithecus francoisi (Francois's langur) (Eukaryotes > Animals > Mammals > Primates)
The steps and any description are KEGG's general ones. This genome's genes are matched to them by orthology.
Class: Metabolism > Carbohydrate metabolism

Propanoyl-CoA metabolism, propanoyl-CoA => succinyl-CoA (module M00741, complete in this genome):
(1) Propanoyl-CoA => (S)-Methylmalonyl-CoA. ATP + Propanoyl-CoA + HCO3- <=> ADP + Orthophosphate + (S)-Methylmalonyl-CoA (R01859, EC 6.4.1.3). Catalysed by propionyl-CoA carboxylase alpha subunit: PCCA (117063547); propionyl-CoA carboxylase beta subunit: PCCB (117084148).
(2) (S)-Methylmalonyl-CoA <=> (R)-Methylmalonyl-CoA. (R)-Methylmalonyl-CoA <=> (S)-Methylmalonyl-CoA (R02765, EC 5.1.99.1). Catalysed by methylmalonyl-CoA/ethylmalonyl-CoA epimerase: MCEE (117061995).
(3) (R)-Methylmalonyl-CoA <=> Succinyl-CoA (R00833, EC 5.4.99.2). Catalysed by methylmalonyl-CoA mutase: MMUT (117087331).

Malonate semialdehyde pathway, propanoyl-CoA => acetyl-CoA (module M00013, partly present):
(1) Propanoyl-CoA <=> Propenoyl-CoA. Electron-transferring flavoprotein + Propanoyl-CoA <=> Reduced electron-transferring flavoprotein + Propenoyl-CoA (R04432, EC 1.3.8.1). Catalysed by butyryl-CoA dehydrogenase: ACADS (117089283). Alternatively: Propanoyl-CoA + Oxygen <=> Propenoyl-CoA + Hydrogen peroxide (R12356, EC 1.3.3.6). Catalysed by acyl-CoA oxidase: ACOX1 (117066703), ACOX3 (117085083).
(2) Propenoyl-CoA <=> 3-Hydroxypropionyl-CoA. 3-Hydroxypropionyl-CoA <=> Propenoyl-CoA + H2O (R03045, EC 4.2.1.17). Catalysed by enoyl-CoA hydratase: ECHS1 (117082025); enoyl-CoA hydratase / 3-hydroxyacyl-CoA dehydrogenase / 3,2-trans-enoyl-CoA isomerase: EHHADH (117083838); enoyl-CoA hydratase / long-chain 3-hydroxyacyl-CoA dehydrogenase: HADHA (117062602).
(3) 3-Hydroxypropionyl-CoA => 3-Hydroxypropanoate. 3-Hydroxypropanoate + CoA <=> 3-Hydroxypropionyl-CoA + H2O (R03158, EC 3.1.2.4). Catalysed by 3-hydroxyisobutyryl-CoA hydrolase: HIBCH (117094723).
(4) 3-Hydroxypropanoate <=> 3-Oxopropanoate. Reaction R01608. No gene is listed for this step.
(5) 3-Oxopropanoate => Acetyl-CoA. 3-Oxopropanoate + CoA + NAD+ <=> Acetyl-CoA + CO2 + NADH + H+ (R00705, EC 1.2.1.18, 1.2.1.27). Catalysed by malonate-semialdehyde dehydrogenase (acetylating) / methylmalonate-semialdehyde dehydrogenase: ALDH6A1 (117069349). Alternatively: 3-Oxopropanoate + CoA + NADP+ <=> Acetyl-CoA + CO2 + NADPH + H+ (R00706, EC 1.2.1.18). Catalysed by malonate-semialdehyde dehydrogenase (acetylating) / methylmalonate-semialdehyde dehydrogenase: ALDH6A1.

Further reactions:
- Propanoyl-CoA <=> Propionyladenylate. Propionyladenylate + CoA <=> AMP + Propanoyl-CoA (R00926, EC 6.2.1.1, 6.2.1.17). Catalysed by acetyl-CoA synthetase: ACSS1 (117068340), ACSS2 (117068682); propionyl-CoA synthetase: ACSS3 (117089680).
- Propionyladenylate <=> Propanoate. ATP + Propanoate <=> Diphosphate + Propionyladenylate (R01354, EC 6.2.1.1, 6.2.1.17). Catalysed by acetyl-CoA synthetase: ACSS1, ACSS2; propionyl-CoA synthetase: ACSS3.
- Thiamin diphosphate + 2-Oxobutanoate => 2-(alpha-Hydroxypropyl)thiamine diphosphate. 2-Oxobutanoate + Thiamin diphosphate <=> 2-(alpha-Hydroxypropyl)thiamine diphosphate + CO2 (R10996, EC 1.2.4.4). Catalysed by 2-oxoisovalerate dehydrogenase E1 component subunit alpha: BCKDHA (117075807); 2-oxoisovalerate dehydrogenase E1 component subunit beta: BCKDHB (117097575).
- 2-(alpha-Hydroxypropyl)thiamine diphosphate + Enzyme N6-(lipoyl)lysine <=> Enzyme N6-(S-propyldihydrolipoyl)lysine + Thiamin diphosphate (R10997, EC 1.2.4.4). Catalysed by 2-oxoisovalerate dehydrogenase E1 component subunit alpha: BCKDHA; 2-oxoisovalerate dehydrogenase E1 component subunit beta: BCKDHB.
- Enzyme N6-(S-propyldihydrolipoyl)lysine => Enzyme N6-(dihydrolipoyl)lysine + Propanoyl-CoA. Propanoyl-CoA + Enzyme N6-(dihydrolipoyl)lysine <=> CoA + Enzyme N6-(S-propyldihydrolipoyl)lysine (R10998, EC 2.3.1.168). Catalysed by 2-oxoisovalerate dehydrogenase E2 component (dihydrolipoyl transacylase): DBT (117074771).
- Enzyme N6-(dihydrolipoyl)lysine => Enzyme N6-(lipoyl)lysine. Enzyme N6-(dihydrolipoyl)lysine + NAD+ <=> Enzyme N6-(lipoyl)lysine + NADH + H+ (R07618, EC 1.8.1.4). Catalysed by dihydrolipoyl dehydrogenase: DLD (117073372).
- beta-Alanine <=> 3-Oxopropanoate. beta-Alanine + 2-Oxoglutarate <=> 3-Oxopropanoate + L-Glutamate (R00908, EC 2.6.1.19). Catalysed by 4-aminobutyrate aminotransferase / (S)-3-amino-2-methylpropionate transaminase: ABAT (117097675).
- Acetyl-CoA => Malonyl-CoA. ATP + Acetyl-CoA + HCO3- <=> ADP + Orthophosphate + Malonyl-CoA (R00742, EC 6.4.1.2). Catalysed by acetyl-CoA carboxylase / biotin carboxylase 2: ACACB (117089443); acetyl-CoA carboxylase / biotin carboxylase 1: ACACA (117067361).
- Malonyl-CoA => Acetyl-CoA. Malonyl-CoA <=> Acetyl-CoA + CO2 (R00233, EC 4.1.1.9). Catalysed by malonyl-CoA decarboxylase: MLYCD (117088124).
- (S)-Methylmalonyl-CoA => Propanoyl-CoA. (S)-Methylmalonyl-CoA <=> Propanoyl-CoA + CO2 (R00923, EC 4.1.1.-). Catalysed by ethylmalonyl-CoA/methylmalonyl-CoA decarboxylase: ECHDC1 (117097037).
- (S)-Methylmalonate semialdehyde => Propanoyl-CoA. (S)-Methylmalonate semialdehyde + CoA + NAD+ <=> Propanoyl-CoA + CO2 + NADH + H+ (R00935, EC 1.2.1.27). Catalysed by malonate-semialdehyde dehydrogenase (acetylating) / methylmalonate-semialdehyde dehydrogenase: ALDH6A1.
- Succinate <=> Succinyl-CoA. GTP + Succinate + CoA <=> GDP + Orthophosphate + Succinyl-CoA (R00432, EC 6.2.1.4). Catalysed by succinyl-CoA synthetase alpha subunit: SUCLG1 (117062111); succinyl-CoA synthetase beta subunit: SUCLA2 (117063269), SUCLG2 (117083108), 117089612, 117089613.
- 2-Hydroxybutanoic acid <=> 2-Oxobutanoate. 2-Hydroxybutanoic acid + NAD+ <=> 2-Oxobutanoate + NADH + H+ (R01000, EC 1.1.1.27). Catalysed by L-lactate dehydrogenase: LDHAL6B (117070580), 117070781, 117071570, 117076309, 117076842, LDHAL6A (117079830), LDHC (117081626), LDHA (117081627), 117083627, LDHB (117090401), 117098429.

Compounds on the reference map, across all species:
Acetyl-CoA; Oxaloacetate; Succinate; Thiamin diphosphate; Malonyl-CoA; Succinyl-CoA; beta-Alanine; Propanoyl-CoA; 2-Oxobutanoate; Glycerone phosphate; Propanoate; (S)-Lactate; 3-Oxopropanoate; (S)-Lactaldehyde; Propanal; Acrylic acid; Methylglyoxal; Propane-1,2-diol; (S)-Methylmalonyl-CoA; Propynoate; Lactoyl-CoA; Propenoyl-CoA; 3-Hydroxypropanoate; (R)-Methylmalonyl-CoA; Methylmalonate; 2-Methylcitrate; beta-Alanyl-CoA; Propanoyl phosphate; (Z)-But-2-ene-1,2,3-tricarboxylate; (2S,3R)-3-Hydroxybutane-1,2,3-tricarboxylate; Hydroxyacetone; 3-Hydroxypropionyl-CoA; Propane-1-ol; Propionyladenylate; 2-Hydroxybutanoic acid; 3-Oxopropionyl-CoA; (S)-Methylmalonate semialdehyde; Enzyme N6-(lipoyl)lysine; Enzyme N6-(dihydrolipoyl)lysine; 2-(alpha-Hydroxypropyl)thiamine diphosphate; Enzyme N6-(S-propyldihydrolipoyl)lysine; 2-Methyl-trans-aconitate

Modules complete in this genome:
- Propanoyl-CoA metabolism, propanoyl-CoA => succinyl-CoA (M00741)

Related pathways:
- Glycolysis / Gluconeogenesis; Citrate cycle (TCA cycle); Glycine, serine and threonine metabolism; Cysteine and methionine metabolism; Valine, leucine and isoleucine degradation; beta-Alanine metabolism; Pyruvate metabolism; Pantothenate and CoA biosynthesis
